EMBL GEMs Desulfohalobium retbaense DSM 5692: Amino acids and related molecules
Organism: Desulfohalobium retbaense DSM 5692
9 reactions and 5 genes.
The model file names no subsystems; reactions are grouped by the subsystem or pathway that their identifiers have in BiGG, VMH, KEGG or MetaCyc, so a group may be only a fragment of its pathway.

- Acetyl-CoA + H2O + 2,3,4,5-Tetrahydrodipicolinate -> CoA + N Acetyl L 2 amino 6 oxopimelate in the cytosol. Tetrahydrodipicolinate acetyltransferase (EC 2.3.1.-, 2.3.1.89), no gene assigned.
- L-Glutamate + N Acetyl L 2 amino 6 oxopimelate -> 2-Oxoglutarate + N6 Acetyl LL 2 6 diaminopimelate in the cytosol. Acetyl L L diaminopimelate aminotransferase, encoded by WP_015751905.1.
- H2O + N6 Acetyl LL 2 6 diaminopimelate <-> LL-2,6-Diaminoheptanedioate + Acetate in the cytosol. N6 acetyl LL 2 6 diaminoheptanedioate amidohydrolase, no gene assigned.
- L-Glutamine + 5-[(5-phospho-1-deoxyribulos-1-ylamino)methylideneamino]-1-(5-phosphoribosyl)imidazole-4-carboxamide -> 5-Amino-1-(5-Phospho-D-ribosyl)imidazole-4-carboxamide + D-erythro-1-(Imidazol-4-yl)glycerol 3-phosphate + L-Glutamate + 2 H+ in the cytosol. Imidazole glycerol 3 phosphate synthase (EC 2.4.2.-, 4.1.3.-, 4.3.2.), encoded by WP_015751523.1.
- L-Glutamate + 3-(Imidazol-4-yl)-2-oxopropyl phosphate -> 2-Oxoglutarate + H+ + L-Histidinol phosphate in the cytosol. Histidinol phosphate transaminase (EC 2.6.1.9), encoded by WP_015751524.1 or WP_015752622.1.
- Reduced thioredoxin + L methionine R oxide -> H2O + L-Methionine + Oxidized thioredoxin in the cytosol. L methionine R oxide reductase  trdrd, encoded by WP_015752689.1.
- Hydrogen peroxide + L-Methionine -> H2O + L methionine R oxide in the cytosol. L methionine R oxide  H2O2, encoded by WP_015752689.1.
- Hydrogen peroxide + L-Methionine -> H2O + L Methionine S oxide in the cytosol. L methionine S oxide reductase  H2O2, encoded by WP_015752689.1.
- Reduced thioredoxin + L Methionine S oxide -> H2O + L-Methionine + Oxidized thioredoxin in the cytosol. L methionine S oxide reductase  trdrd (EC 1.8.4.13, 1.8.4.14), encoded by WP_015752689.1.

Genes: WP_015751905.1, WP_015751524.1, WP_015752622.1, WP_015751523.1, WP_015752689.1